L-threonine biosynthesis in Kordia algicida OT-1

Class: Amino-acid biosynthesis. Proteins placed by automatic annotation (unreviewed entries).

Sub-pathway: L-threonine from L-aspartate
Step 1 of 5: aspartate kinase (EC 2.7.2.4). Genes: KAOT1_15047 (A9DLD8)
  L-aspartate + ATP = 4-phospho-L-aspartate + ADP [RHEA:23776]
Step 1 of 5: aspartate kinase (EC 2.7.2.4); homoserine dehydrogenase (EC 1.1.1.3). Genes: KAOT1_12827 (A9DJH2), KAOT1_09306 (A9E3R4)
  L-aspartate + ATP = 4-phospho-L-aspartate + ADP [RHEA:23776]
  L-homoserine + NAD(+) = L-aspartate 4-semialdehyde + NADH + H(+) [RHEA:15757]
  L-homoserine + NADP(+) = L-aspartate 4-semialdehyde + NADPH + H(+) [RHEA:15761]
Step 2 of 5: aspartate-semialdehyde dehydrogenase (EC 1.2.1.11). Genes: asd (KAOT1_16248, A9DR27)
  L-aspartate 4-semialdehyde + phosphate + NADP(+) = 4-phospho-L-aspartate + NADPH + H(+) [RHEA:24284]
Step 4 of 5: homoserine kinase (EC 2.7.1.39). Genes: thrB (KAOT1_09311, A9E3R7)
  L-homoserine + ATP = O-phospho-L-homoserine + ADP + H(+) [RHEA:13985]
Step 5 of 5: threonine synthase (EC 4.2.3.1). Genes: KAOT1_09316 (A9E3S1)
  O-phospho-L-homoserine + H2O = L-threonine + phosphate [RHEA:10840]
